# Selenocompound metabolism - Sulfitobacter pontiacus
KEGG pathway spot00450
Organism: Sulfitobacter pontiacus (Prokaryotes > Bacteria > Alphaproteobacteria > Sulfitobacter)
Projected from a reference pathway through KEGG orthologs, so not all of it need apply to this organism.
Only part of this genome's gene assignments is listed here.
Class: Metabolism > Metabolism of other amino acids

Reactions
* L-Selenocysteine => L-Alanine + Hydrogen selenide. L-Selenocysteine + Reduced acceptor <=> Hydrogen selenide + L-Alanine + Acceptor (R03599, EC 4.4.1.16). Catalysed by cysteine desulfurase / selenocysteine lyase: G6548_08890.
* Hydrogen selenide => Selenophosphoric acid. ATP + Hydrogen selenide + H2O <=> AMP + Selenophosphoric acid + Orthophosphate (R03595, EC 2.7.9.3). Catalysed by selenide, water dikinase: selD (G6548_02460).
* L-Seryl-tRNA(Sec) + Selenophosphoric acid => L-Selenocysteinyl-tRNA(Sec). L-Seryl-tRNA(Sec) + Selenophosphoric acid <=> L-Selenocysteinyl-tRNA(Sec) + Orthophosphate (R08219, EC 2.9.1.1). Catalysed by L-seryl-tRNA(Ser) seleniumtransferase: selA (G6548_03970).
* Selenate => Adenylyl selenate. ATP + Selenate <=> Diphosphate + Adenylyl selenate (R04929, EC 2.7.7.4). Catalysed by sulfate adenylyltransferase: G6548_13130, G6548_17100.
* L-Selenocysteine => L-Selenocystathionine. O-Phosphorylhomoserine + L-Selenocysteine <=> L-Selenocystathionine + Orthophosphate (R04944, EC 2.5.1.48). Catalysed by cystathionine gamma-synthase: G6548_11945.
* L-Selenocystathionine => Selenohomocysteine. L-Selenocystathionine + H2O <=> Selenohomocysteine + Ammonia + Pyruvate (R04941, EC 4.4.1.13). Catalysed by cysteine-S-conjugate beta-lyase: G6548_14305.
* Selenohomocysteine => L-Selenomethionine. Selenohomocysteine + 5-Methyltetrahydropteroyltri-L-glutamate <=> L-Selenomethionine + Tetrahydropteroyltri-L-glutamate (R09365, EC 2.1.1.13). Catalysed by 5-methyltetrahydrofolate--homocysteine methyltransferase: G6548_08905, bmt (G6548_10300).
* L-Selenomethionine => Selenomethionyl-tRNA(Met). ATP + L-Selenomethionine + tRNA(Met) <=> AMP + Diphosphate + Selenomethionyl-tRNA(Met) (R04773, EC 6.1.1.10). Catalysed by methionyl-tRNA synthetase: G6548_12355.
* L-Selenocysteine => L-Selenocystathionine. O-Succinyl-L-homoserine + L-Selenocysteine <=> L-Selenocystathionine + Succinate (R04946, EC 2.5.1.48). Catalysed by cystathionine gamma-synthase: G6548_11945.
* Selenite => Hydrogen selenide. Hydrogen selenide + 3 NADP+ + 3 H2O <=> Selenite + 3 NADPH + 5 H+ (R03596, EC 1.8.1.9). Catalysed by thioredoxin reductase (NADPH): G6548_05105, trxB (G6548_13125).
* Methylselenic acid => Methaneselenol. 2 NADPH + 2 H+ + Methylselenic acid <=> 2 NADP+ + 2 H2O + Methaneselenol (R09372, EC 1.8.1.9). Catalysed by thioredoxin reductase (NADPH): G6548_05105, trxB.
